XMP biosynthesis via de novo pathway in Abrus precatorius

Class: Purine metabolism. Proteins placed by automatic annotation (unreviewed entries).

Sub-pathway: XMP from IMP
Step 1 of 1: IMP dehydrogenase (EC 1.1.1.205). Genes: LOC113850350 (A0A8B8JYS2), LOC113855288 (A0A8B8KFS8)
  IMP + NAD(+) + H2O = XMP + NADH + H(+) [RHEA:11708]
